Pathway: Biosynthesis of various plant secondary metabolites - Corynebacterium durum
KEGG pathway cdur00999
Organism: Corynebacterium durum (Prokaryotes > Bacteria > Actinomycetota > Corynebacterium)
Derived from the reference map by orthology, which does not show that the pathway is active here.
Class: Metabolism > Biosynthesis of other secondary metabolites

Reactions:
- L-Methionine => S-Adenosyl-L-methionine. Orthophosphate + Diphosphate + S-Adenosyl-L-methionine <=> ATP + L-Methionine + H2O (R00177, EC 2.5.1.6). Catalysed by S-adenosylmethionine synthetase: metK (CDUR_07105).
- 3-Dehydroshikimate => 3,5-Dehydroshikimate. 3-Dehydroshikimate + NADP+ <=> 3,5-Dehydroshikimate + NADPH + H+ (R12885, EC 1.1.1.25). Catalysed by shikimate dehydrogenase: CDUR_04965.
